Organism: Brassica oleracea var. capitata
Source: Boleracea_capitataCyc enzyme list, placed on PMN pathways by enzyme name (computationally predicted pathway/genome database)

Steps:
1. UDP-α-D-glucose + pelargonidin-3-O-β-D-glucoside => pelargonidin 3-O-sophoroside + UDP + H+ (EC 2.4.1.-)
   no enzyme is linked to this step in the database
2. UDP-β-L-rhamnose + pelargonidin-3-O-β-D-glucoside => pelargonidin-3-O-rutinoside + UDP + H+ (EC 2.4.1.-)
   no enzyme is linked to this step in the database
3. UDP-α-D-glucose + pelargonidin-3-O-rutinoside => pelargonidin-3-O-rutinoside-5-O-β-D-glucoside + UDP + H+ (EC 2.4.1.116)
   no enzyme is linked to this step in the database
4. pelargonidin-3-O-β-D-glucoside + UDP-α-D-glucose => pelargonidin-3,5-di-O-β-D-glucoside + UDP (EC 2.4.1)
   no enzyme is linked to this step in the database
5. pelargonidin-3-O-β-D-glucoside + malonyl-CoA => pelargonidin-3-O-(6-O-malonyl-β-D-glucoside) + coenzyme A (EC 2.3.1.171)
   no enzyme is linked to this step in the database
6. pelargonidin-3-O-β-D-glucoside + (E)-caffeoyl-CoA => pelargonidin 3-O-β-D-caffeoylglucoside + pelargonidin 3-O-β-D-caffeoylglucoside + coenzyme A (EC 2.3.1)
   no enzyme is linked to this step in the database
7. (E)-4-coumaroyl-CoA + pelargonidin-3-O-β-D-glucoside => pelargonidin 3-O-β-D-p-coumaroylglucoside + coenzyme A (EC 2.3.1.-)
   enzyme: anthocyanidin 3-O-glucoside 6''-O-acyltransferase, encoded by Bol045823, Bol028305
8. UDP-α-D-glucose + pelargonidin 3-O-β-D-caffeoylglucoside => bisdemalonylsalvianin + UDP (EC 2.4.1)
   no enzyme is linked to this step in the database
   follows step 6
9. pelargonidin-3,5-di-O-β-D-glucoside + (E)-caffeoyl-CoA => bisdemalonylsalvianin + coenzyme A (EC 2.3.1)
   no enzyme is linked to this step in the database
   follows step 4
10. bisdemalonylsalvianin + malonyl-CoA => coenzyme A + monodemalonylsalvianin (EC 2.3.1.172)
   enzyme: malonyl-CoA:pelargonidin-3-O-(6-caffeoyl-beta-D-glucoside)-5-O-beta-D-glucoside 6-O-malonyltransferase, encoded by Bol032283
   follows step 8
11. monodemalonylsalvianin + malonyl-CoA => salvianin + coenzyme A (EC 2.3.1.214)
   enzyme: anthocyanin 5-O-glucoside-4'''-O-malonyltransferase, encoded by Bol036219

Genes (4): Bol045823, Bol028305, Bol032283, Bol036219

This is the pathway superpathway of anthocyanin biosynthesis (from pelargonidin 3-O-glucoside)

Identifier: PWY-5312
Pathway class: Anthocyanin Biosynthesis
Sub-pathways: pelargonidin conjugates biosynthesis; salvianin biosynthesis
Expected taxonomic range: Spermatophyta
Expected taxonomic range: Magnoliopsida
References: PMID 11809447, 10066805, 10845463, 12481098, 15842621, 15165190, 11905966, 751641, 11598135

Summary (from the reference record of this pathway):
General background: The superpathway of anthocyanin biosynthesis that originates from pelargonidin 3-O-glucoside comprises the formation of compounds such as salvianin, anthocyanidin sophoroside and pelargondin conjugates. Those anthocyanins contribute to the wide variation of flower colors in various species being likewise attractive for pollinating insects and floriculturists. Salvianin, the predominant anthocyanin causing the scarlet flower coloration of Salvia splendens has two malonyl groups linked to the 4" and 6"-hydroxyl groups of the 5-glucosyl moiety [PMID 11809447]. Its biosynthesis represents a species-specific variety of the decoration of pelargonin that involves glucosylation and aromatic and aliphatic acylation to increase stability, solubility and color variation of the chromophoric anthocyanins [PMID 10066805] [PMID 10845463]. Anthocyanins are produced in two distinguished sets of reactions, the first one (early-stage) leading to the first stable anthocyanidin, i.e. anthocyanidin-3-O-glucosides and the second one (late-stage) comprising further modification of those compounds such as glycosylation, acylation and methylation. These late-stage reactions are concerned with fine adjustment for a variety of floral color which is diverse and less understood than the steps involved in the early-stage reactions [PMID 10066805] [PMID 10845463]. The decoration of pelargonidin is typical for a variety of plants such as Perilla frutescens, Verbena hybrida, Silene dioica [PMID 10066805] and Dahlia variabilis [PMID 12481098]. Many of the above mentioned plants are characterized by anthocyanins that are intermediately 5-O-glucosylated. Antocyanidins often occur as sophoroside, i.e. a diglucoside that consists of glucose attached to the 2''-O-position of the 3-O-glucose moiety of anthocyanidins. The anthocyanidin that confers the bright blue color to Ipomoea nil (a member of the Convolvulacea) is a sophoroside that forms a complex with several caffeoyl residues, known as Wedding Bells Anthocyanin (HBA). Reddish-brown flowers of dusky mutants of Ipomoea nil contain Heavenly Blue Antocyanin (WBA) representing the most favorite flower hue for Japanese floriculturists [PMID 15842621]. About the pathways: Salvianin Pelargonidin 3-O-β-D-glucoside represents the starting compound that is stepwise converted into bisdemalonylsalvianin, the precursor for the aliphatic acylation with malonyl-CoA. Those reactions involve 5-O-glucosylation [PMID 10066805] and 3-aromatic acylation with caffeic acid [PMID 10845463] which may proceed via two parallel pathway branches. Bisdemalonylsalvianin is further malonylated twice on its 5-O-glucosidic moiety which is carried out by two different regio-specific malonyltransferases [PMID 11598135] [PMID 15165190]. Pelargonidin conjugates The 5-O-glucosylation of anthocyanidin-3-O-glucosides, catalyzed by the anthocyanin 5-O-glucosyltransferase (5-GT) does not significantly change the color of anthocyanins but is important for further modification of anthocyanin molecules [PMID 11905966] [PMID 10066805]. A significant contribution to intensification of color and color shift towards blue is accomplished by aromatic acylation with hydroxycinnamic acids of the anthocyanin molecules due to a bathochromic shift. The enzyme catalyzing this step, anthocyanin 3-O-glucoside-6"-O-acyltransferase has been characterized in Perilla frutescens [PMID 10845463]. The exact metabolic succession of aromatic acylation (C-ring 3-position, A-ring 5-position) of the anthocyanin glucosides (mono-, diglucoside) is not known and may depend on the species involved. The malonylation of anthocyanins, for instance catalyzed by the anthocyanidin 3-O-glucoside-6"-O-malonyltransferase [PMID 12481098] generally occurs under strict regiocontrol during the late stage of their biosynthesis. Other modifications of the anthocyanins involve further glycosylations catalyzed by anthocyanidin 3-O-glucoside-6"-O-rhamnosyltransferase and anthocyanidin 3-O-rutinoside-5-O-glucosyltransferase [PMID 751641]. Anthocyanin sophoroside The crucial step in the formation of anthocyanidin sophoroside as precursors for HBA and WBA in Ipomoea is catalyzed by the anthocyanidin 3-O-glucoside 2-O''-glucosyltransferase (3GGT). The enzyme adds glucose to anthocyanidin 3-glucosides at the 2''-O-position of the glucose moiety forming the corresponding sophorosides. Although the enzyme accepts all three major anthocyanidin 3-O-glucoside, anthocyanidin 3,5-diglucoside are not suitable substrates for the 3GGT [PMID 15842621].
